Organism: Asparagus officinalis
Source: MapMan bin assignment (PLAZA 5.0)

Complexes (53):
evm.TU.AsparagusV1_08.3150.V1.1, evm.TU.AsparagusV1_03.336.V1.1, evm.TU.AsparagusV1_08.354.V1.1, evm.TU.AsparagusV1_01.890.V1.1, evm.TU.AsparagusV1_09.155.V1.1, evm.TU.AsparagusV1_07.1947.V1.1, evm.TU.AsparagusV1_01.674.V1.1, evm.TU.AsparagusV1_01.88.V1.1, evm.TU.AsparagusV1_05.3358.V1.1, evm.TU.AsparagusV1_02.2096.V1.1, evm.TU.AsparagusV1_03.471.V1.1, evm.TU.AsparagusV1_01.2206.V1.1, evm.TU.AsparagusV1_08.1676.V1.1, evm.TU.AsparagusV1_03.472.V1.1, evm.TU.AsparagusV1_07.156.V1.1, evm.TU.AsparagusV1_04.715.V1.1, evm.TU.AsparagusV1_04.1035.V1.1, evm.TU.AsparagusV1_03.2093.V1.1, evm.TU.AsparagusV1_08.1645.V1.1, evm.TU.AsparagusV1_03.346.V1.1, evm.TU.AsparagusV1_07.3388.V1.1, evm.TU.AsparagusV1_05.2051.V1.1, evm.TU.AsparagusV1_09.186.V1.1, evm.TU.AsparagusV1_01.741.V1.1, evm.TU.AsparagusV1_08.1546.V1.1,
evm.TU.AsparagusV1_03.1035.V1.1, evm.TU.AsparagusV1_10.1703.V1.1, evm.TU.AsparagusV1_04.843.V1.1, evm.TU.AsparagusV1_07.1955.V1.1, evm.TU.AsparagusV1_03.1027.V1.1, evm.TU.AsparagusV1_07.1861.V1.1, evm.TU.AsparagusV1_07.3407.V1.1, evm.TU.AsparagusV1_07.1118.V1.1, evm.TU.AsparagusV1_Unassigned.113.V1.1, evm.TU.AsparagusV1_08.3583.V1.1, evm.TU.AsparagusV1_07.3880.V1.1, evm.TU.AsparagusV1_04.3399.V1.1, evm.TU.AsparagusV1_02.2030.V1.1, evm.TU.AsparagusV1_06.1452.V1.1, evm.TU.AsparagusV1_07.3328.V1.1, evm.TU.AsparagusV1_05.225.V1.1, evm.TU.AsparagusV1_01.1648.V1.1, evm.TU.AsparagusV1_Unassigned.36.V1.1, evm.TU.AsparagusV1_08.104.V1.1, evm.TU.AsparagusV1_03.2981.V1.1, evm.TU.AsparagusV1_04.686.V1.1, evm.TU.AsparagusV1_05.2179.V1.1, evm.TU.AsparagusV1_08.248.V1.1, evm.TU.AsparagusV1_06.1197.V1.1, evm.TU.AsparagusV1_07.3861.V1.1,
evm.TU.AsparagusV1_07.3335.V1.1, evm.TU.AsparagusV1_08.3089.V1.1, evm.TU.AsparagusV1_02.49.V1.1

Regulation (9):
evm.TU.AsparagusV1_01.1622.V1.1, evm.TU.AsparagusV1_02.952.V1.1, evm.TU.AsparagusV1_03.1945.V1.1, evm.TU.AsparagusV1_04.2963.V1.1, evm.TU.AsparagusV1_04.867.V1.1, evm.TU.AsparagusV1_05.3013.V1.1, evm.TU.AsparagusV1_06.581.V1.1, evm.TU.AsparagusV1_10.1661.V1.1, evm.TU.AsparagusV1_10.239.V1.1

MapMan bin: Vesicle trafficking > post-Golgi trafficking > target membrane fusion
Identifier: 22.3.5
Parent bin: Vesicle trafficking > post-Golgi trafficking
Child terms with annotated genes: Vesicle trafficking > post-Golgi trafficking > target membrane fusion > membrane fusion complexes (53); Vesicle trafficking > post-Golgi trafficking > target membrane fusion > regulation (9)
